Menaquinone biosynthesis in Kosakonia arachidis

Class: Quinol/quinone metabolism. Proteins placed by automatic annotation (unreviewed entries).

Sub-pathway: menaquinol from 1,4-dihydroxy-2-naphthoate
Step 1 of 2: 1,4-dihydroxy-2-naphthoate polyprenyltransferase (EC 2.5.1.74). Genes: menA (SAMN05192562_10927, A0A1I7E2R9)
  an all-trans-polyprenyl diphosphate + 1,4-dihydroxy-2-naphthoate + H(+) = a 2-demethylmenaquinol + CO2 + diphosphate [RHEA:26478]
Step 2 of 2: demethylmenaquinone methyltransferase (EC 2.1.1.163); 2-methoxy-6-polyprenyl-1,4-benzoquinol methylase (EC 2.1.1.201). Genes: ubiE (SAMN05192562_11165, A0A1I7E7J5)
  a 2-demethylmenaquinol + S-adenosyl-L-methionine = a menaquinol + S-adenosyl-L-homocysteine + H(+) [RHEA:42640]
  a 2-methoxy-6-(all-trans-polyprenyl)benzene-1,4-diol + S-adenosyl-L-methionine = a 5-methoxy-2-methyl-3-(all-trans-polyprenyl)benzene-1,4-diol + S-adenosyl-L-homocysteine + H(+) [RHEA:28286]

Not placed at a step:
Member: o-succinylbenzoate synthase (EC 4.2.1.113). Genes: menC (SAMN05192562_104101, A0A1I7CVT9)
  (1R,6R)-6-hydroxy-2-succinyl-cyclohexa-2,4-diene-1-carboxylate = 2-succinylbenzoate + H2O [RHEA:10196]
Member: isochorismate synthase (EC 5.4.4.2). Genes: menF (SAMN05192562_10497, A0A1I7CVJ1)
  chorismate = isochorismate [RHEA:18985]
Member: 2-succinyl-5-enolpyruvyl-6-hydroxy-3-cyclohexene-1-carboxylic-acid synthase (EC 2.2.1.9). Genes: menD (SAMN05192562_10498, A0A1I7CVQ0)
  isochorismate + 2-oxoglutarate + H(+) = 5-enolpyruvoyl-6-hydroxy-2-succinyl-cyclohex-3-ene-1-carboxylate + CO2 [RHEA:25593]
Member: 2-succinyl-6-hydroxy-2,4-cyclohexadiene-1-carboxylate synthase (EC 4.2.99.20). Genes: menH (SAMN05192562_10499, A0A1I7CVQ7)
  5-enolpyruvoyl-6-hydroxy-2-succinyl-cyclohex-3-ene-1-carboxylate = (1R,6R)-6-hydroxy-2-succinyl-cyclohexa-2,4-diene-1-carboxylate + pyruvate [RHEA:25597]
Member: 1,4-dihydroxy-2-naphthoyl-CoA hydrolase (EC 3.1.2.28). Genes: menI (SAMN05192562_1011109, A0A1I6ZE11)
  1,4-dihydroxy-2-naphthoyl-CoA + H2O = 1,4-dihydroxy-2-naphthoate + CoA + H(+) [RHEA:26309]
Member: 1,4-dihydroxy-2-naphthoyl-CoA synthase (EC 4.1.3.36). Genes: menB (SAMN05192562_104100, A0A1I7CVN2)
  2-succinylbenzoyl-CoA + H(+) = 1,4-dihydroxy-2-naphthoyl-CoA + H2O [RHEA:26562]
